Glycolysis in Campylobacter aviculae

Class: Carbohydrate degradation. Proteins placed by automatic annotation (unreviewed entries).

Sub-pathway: D-glyceraldehyde 3-phosphate and glycerone phosphate from D-glucose
Step 2 of 4: glucose-6-phosphate isomerase (EC 5.3.1.9). Genes: pgi (CQA76_08350, A0A4U7BKT6), pgi (CQA76_01180, A0A4U7BWH6)
  alpha-D-glucose 6-phosphate = beta-D-fructose 6-phosphate [RHEA:11816]
Step 4 of 4: fructose-bisphosphate aldolase (EC 4.1.2.13). Genes: CQA76_02320 (A0A4V6DWM9)
  beta-D-fructose 1,6-bisphosphate = D-glyceraldehyde 3-phosphate + dihydroxyacetone phosphate [RHEA:14729]

Sub-pathway: D-glyceraldehyde 3-phosphate from glycerone phosphate
Step 1 of 1: triose-phosphate isomerase (EC 5.3.1.1). Genes: CQA76_04835 (A0A4U7BUX5)
  D-glyceraldehyde 3-phosphate = dihydroxyacetone phosphate [RHEA:18585]

Sub-pathway: pyruvate from D-glyceraldehyde 3-phosphate
Step 2 of 5: phosphoglycerate kinase (EC 2.7.2.3). Genes: pgk (CQA76_04830, A0A4U7BSX1)
  (2R)-3-phosphoglycerate + ATP = (2R)-3-phospho-glyceroyl phosphate + ADP [RHEA:14801]
Step 3 of 5: phosphoglycerate mutase (2,3-diphosphoglycerate-dependent) (EC 5.4.2.11); phosphoglycerate mutase (2,3-diphosphoglycerate-independent) (EC 5.4.2.12). Genes: gpmI (CQA76_05675, A0A4U7BIA1)
  (2R)-2-phosphoglycerate = (2R)-3-phosphoglycerate [RHEA:15901]
Step 4 of 5: phosphopyruvate hydratase (EC 4.2.1.11). Genes: eno (CQA76_07160, A0A4U7BKT5)
  (2R)-2-phosphoglycerate = phosphoenolpyruvate + H2O [RHEA:10164]
Step 5 of 5: pyruvate kinase (EC 2.7.1.40). Genes: pyk (CQA76_03175, A0A4U7BLT2)
  pyruvate + ATP = phosphoenolpyruvate + ADP + H(+) [RHEA:18157]
